Peptidoglycan biosynthesis - Lacticaseibacillus zeae
KEGG pathway lze00550
Organism: Lacticaseibacillus zeae (Prokaryotes > Bacteria > Bacilli > Lacticaseibacillus)
Projected from a reference pathway through KEGG orthologs, so not all of it need apply to this organism.
Class: Metabolism > Glycan biosynthesis and metabolism

Peptidoglycan is a macromolecule made of long aminosugar strands cross-linked by short peptides. It forms the cell wall in bacteria surrounding the cytoplasmic membrane. The glycan strands are typically comprised of repeating N-acetylglucosamine (GlcNAc) and N-acetylmuramic acid (MurNAc) disaccharides. Each MurNAc is linked to a peptide of three to five amino acid residues. Disaccharide subunits are first assembled on the cytoplasmic side of the bacterial membrane on a polyisoprenoid anchor (lipid I and II). Polymerization of disaccharide subunits by transglycosylases and cross-linking of glycan strands by transpeptidases occur on the other side of the membrane. Bacterial cell wall biosynthesis inhibitors form a major class of antibiotics.

Reactions
* UDP-N-acetyl-alpha-D-glucosamine => UDP-N-acetyl-3-(1-carboxyvinyl)-D-glucosamine. Phosphoenolpyruvate + UDP-N-acetyl-alpha-D-glucosamine <=> UDP-N-acetyl-3-(1-carboxyvinyl)-D-glucosamine + Orthophosphate (R00660, EC 2.5.1.7). Catalysed by UDP-N-acetylglucosamine 1-carboxyvinyltransferase: KG087_12755.
* UDP-N-acetyl-3-(1-carboxyvinyl)-D-glucosamine => UDP-N-acetylmuramate. UDP-N-acetylmuramate + NAD+ <=> UDP-N-acetyl-3-(1-carboxyvinyl)-D-glucosamine + NADH + H+ (R03191, EC 1.3.1.98). Catalysed by UDP-N-acetylmuramate dehydrogenase: murB (KG087_04715).
* UDP-N-acetylmuramate => UDP-N-acetylmuramoyl-L-alanine. ATP + UDP-N-acetylmuramate + L-Alanine <=> ADP + Orthophosphate + UDP-N-acetylmuramoyl-L-alanine (R03193, EC 6.3.2.8). Catalysed by UDP-N-acetylmuramate--alanine ligase: KG087_08200.
* UDP-N-acetylmuramoyl-L-alanine => UDP-N-acetylmuramoyl-L-alanyl-D-glutamate. ATP + UDP-N-acetylmuramoyl-L-alanine + D-Glutamate <=> ADP + Orthophosphate + UDP-N-acetylmuramoyl-L-alanyl-D-glutamate (R02783, EC 6.3.2.9). Catalysed by UDP-N-acetylmuramoylalanine--D-glutamate ligase: KG087_06135.
* UDP-N-acetylmuramoyl-L-alanyl-gamma-D-glutamyl-L-lysine + D-Alanyl-D-alanine => UDPMurNAc(oyl-L-Ala-D-gamma-Glu-L-Lys-D-Ala-D-Ala). ATP + UDP-N-acetylmuramoyl-L-alanyl-gamma-D-glutamyl-L-lysine + D-Alanyl-D-alanine <=> ADP + Orthophosphate + UDPMurNAc(oyl-L-Ala-D-gamma-Glu-L-Lys-D-Ala-D-Ala) (R04573, EC 6.3.2.10). Catalysed by UDP-N-acetylmuramoyl-tripeptide--D-alanyl-D-alanine ligase: KG087_12335.
* UDPMurNAc(oyl-L-Ala-D-gamma-Glu-L-Lys-D-Ala-D-Ala) + di-trans,poly-cis-Undecaprenyl phosphate => MurAc(oyl-L-Ala-D-gamma-Glu-L-Lys-D-Ala-D-Ala)-diphospho-undecaprenol. UDPMurNAc(oyl-L-Ala-D-gamma-Glu-L-Lys-D-Ala-D-Ala) + di-trans,poly-cis-Undecaprenyl phosphate <=> UMP + MurAc(oyl-L-Ala-D-gamma-Glu-L-Lys-D-Ala-D-Ala)-diphospho-undecaprenol (R05629, EC 2.7.8.13). Catalysed by phospho-N-acetylmuramoyl-pentapeptide-transferase: mraY (KG087_06130).
* MurAc(oyl-L-Ala-D-gamma-Glu-L-Lys-D-Ala-D-Ala)-diphospho-undecaprenol => Undecaprenyl-diphospho-N-acetylmuramoyl-(N-acetylglucosamine)-L-alanyl-gamma-D-glutamyl-L-lysyl-D-alanyl-D-alanine. MurAc(oyl-L-Ala-D-gamma-Glu-L-Lys-D-Ala-D-Ala)-diphospho-undecaprenol + UDP-N-acetyl-alpha-D-glucosamine <=> Undecaprenyl-diphospho-N-acetylmuramoyl-(N-acetylglucosamine)-L-alanyl-gamma-D-glutamyl-L-lysyl-D-alanyl-D-alanine + UDP (R05662, EC 2.4.1.227). Catalysed by UDP-N-acetylglucosamine--N-acetylmuramyl-(pentapeptide) pyrophosphoryl-undecaprenol N-acetylglucosamine transferase: murG (KG087_06140).
* Undecaprenyl-diphospho-N-acetylmuramoyl-(N-acetylglucosamine)-L-alanyl-gamma-D-glutamyl-L-lysyl-D-alanyl-D-alanine => Undecaprenyl-diphospho-N-acetylmuramoyl-(N-acetylglucosamine)-L-alanyl-D-isoglutaminyl-L-lysyl-D-alanyl-D-alanine. ATP + Undecaprenyl-diphospho-N-acetylmuramoyl-(N-acetylglucosamine)-L-alanyl-gamma-D-glutamyl-L-lysyl-D-alanyl-D-alanine + Ammonia <=> ADP + Orthophosphate + Undecaprenyl-diphospho-N-acetylmuramoyl-(N-acetylglucosamine)-L-alanyl-D-isoglutaminyl-L-lysyl-D-alanyl-D-alanine (R05030, EC 6.3.5.13). Catalysed by lipid II isoglutaminyl synthase (glutamine-hydrolysing): KG087_01025; lipid II isoglutaminyl synthase (glutamine-hydrolysing): KG087_05575.
* UDP-N-acetylmuramoyl-L-alanyl-D-glutamate => UDP-N-acetylmuramoyl-L-alanyl-gamma-D-glutamyl-meso-2,6-diaminopimelate. ATP + UDP-N-acetylmuramoyl-L-alanyl-D-glutamate + meso-2,6-Diaminoheptanedioate <=> ADP + Orthophosphate + UDP-N-acetylmuramoyl-L-alanyl-gamma-D-glutamyl-meso-2,6-diaminopimelate (R02788, EC 6.3.2.13). Catalysed by UDP-N-acetylmuramoyl-L-alanyl-D-glutamate--2,6-diaminopimelate ligase: KG087_01110.
* UDP-N-acetylmuramoyl-L-alanyl-gamma-D-glutamyl-meso-2,6-diaminopimelate + D-Alanyl-D-alanine => UDP-N-acetylmuramoyl-L-alanyl-D-glutamyl-6-carboxy-L-lysyl-D-alanyl-D-alanine. ATP + UDP-N-acetylmuramoyl-L-alanyl-gamma-D-glutamyl-meso-2,6-diaminopimelate + D-Alanyl-D-alanine <=> ADP + Orthophosphate + UDP-N-acetylmuramoyl-L-alanyl-D-glutamyl-6-carboxy-L-lysyl-D-alanyl-D-alanine (R04617, EC 6.3.2.10). Catalysed by UDP-N-acetylmuramoyl-tripeptide--D-alanyl-D-alanine ligase: KG087_12335.
* UDP-N-acetylmuramoyl-L-alanyl-D-glutamyl-6-carboxy-L-lysyl-D-alanyl-D-alanine + di-trans,poly-cis-Undecaprenyl phosphate => Undecaprenyl-diphospho-N-acetylmuramoyl-L-alanyl-D-glutamyl-meso-2,6-diaminopimeloyl-D-alanyl-D-alanine. UDP-N-acetylmuramoyl-L-alanyl-D-glutamyl-6-carboxy-L-lysyl-D-alanyl-D-alanine + di-trans,poly-cis-Undecaprenyl phosphate <=> UMP + Undecaprenyl-diphospho-N-acetylmuramoyl-L-alanyl-D-glutamyl-meso-2,6-diaminopimeloyl-D-alanyl-D-alanine (R05630, EC 2.7.8.13). Catalysed by phospho-N-acetylmuramoyl-pentapeptide-transferase: mraY.
* Undecaprenyl-diphospho-N-acetylmuramoyl-L-alanyl-D-glutamyl-meso-2,6-diaminopimeloyl-D-alanyl-D-alanine => Undecaprenyl-diphospho-N-acetylmuramoyl-(N-acetylglucosamine)-L-alanyl-D-glutamyl-meso-2,6-diaminopimeloyl-D-alanyl-D-alanine. Undecaprenyl-diphospho-N-acetylmuramoyl-L-alanyl-D-glutamyl-meso-2,6-diaminopimeloyl-D-alanyl-D-alanine + UDP-N-acetyl-alpha-D-glucosamine <=> Undecaprenyl-diphospho-N-acetylmuramoyl-(N-acetylglucosamine)-L-alanyl-D-glutamyl-meso-2,6-diaminopimeloyl-D-alanyl-D-alanine + UDP (R05032, EC 2.4.1.227). Catalysed by UDP-N-acetylglucosamine--N-acetylmuramyl-(pentapeptide) pyrophosphoryl-undecaprenol N-acetylglucosamine transferase: murG.
* UDP-N-acetyl-3-(1-carboxyvinyl)-D-glucosamine => UDP-N-acetylmuramate. UDP-N-acetylmuramate + NADP+ <=> UDP-N-acetyl-3-(1-carboxyvinyl)-D-glucosamine + NADPH + H+ (R03192, EC 1.3.1.98). Catalysed by UDP-N-acetylmuramate dehydrogenase: murB.
* D-Alanine <=> D-Alanyl-D-alanine. ATP + 2 D-Alanine <=> ADP + Orthophosphate + D-Alanyl-D-alanine (R01150, EC 6.3.2.4). Catalysed by D-alanine-D-alanine ligase: KG087_00715.
* di-trans,poly-cis-Undecaprenol => di-trans,poly-cis-Undecaprenyl phosphate. ATP + di-trans,poly-cis-Undecaprenol <=> ADP + di-trans,poly-cis-Undecaprenyl phosphate (R05626, EC 2.7.1.66). Catalysed by undecaprenol kinase: KG087_07255.
* trans,trans-Farnesyl diphosphate => di-trans,poly-cis-Undecaprenyl diphosphate. trans,trans-Farnesyl diphosphate + 8 Isopentenyl diphosphate <=> di-trans,poly-cis-Undecaprenyl diphosphate + 8 Diphosphate (R06447, EC 2.5.1.31). Catalysed by undecaprenyl diphosphate synthase: KG087_07520.
* di-trans,poly-cis-Undecaprenyl diphosphate => di-trans,poly-cis-Undecaprenyl phosphate. di-trans,poly-cis-Undecaprenyl diphosphate + H2O <=> di-trans,poly-cis-Undecaprenyl phosphate + Orthophosphate (R05627, EC 3.6.1.27). Catalysed by undecaprenyl-diphosphatase: KG087_04275.

Other genes on the map
* KG087_07110: PBP1A family penicillin-binding protein [K05366; EC 2.4.99.28, 3.4.16.4]
* KG087_08270: PBP1A family penicillin-binding protein [K12555; EC 2.4.99.28, 3.4.16.4]
* KG087_06335: FtsW/RodA/SpoVE family cell cycle protein [K03588; EC 2.4.99.28]
* KG087_05675: rod shape-determining protein RodA [K05837; EC 2.4.99.28]
* KG087_06125: penicillin-binding protein [K08724]
* KG087_07915: penicillin-binding protein 2 [K21465]
* KG087_01100: D-alanyl-D-alanine carboxypeptidase [K07258; EC 3.4.16.4]
